Organism: Wolbachia pipientis. Proteins placed by automatic annotation (unreviewed entries).

Other members. Genes: lspA (BIY23_01320, A0A1E7QKV7)

Pathway: lipoprotein biosynthesis (signal peptide cleavage) (protein modification) in Wolbachia pipientis.
